# beta-Lactam resistance - Halomonas cupida
KEGG pathway hck01501
Organism: Halomonas cupida (Prokaryotes > Bacteria > other Gammaproteobacteria > Halomonas)
Genes are placed on KEGG's reference pathway by orthology. The organism may not use every step.
Class: Human Diseases > Drug resistance: antimicrobial

## Interactions and regulation (reference wiring, genes placed by orthology)
* UDPMurNAc(oyl-L-Ala-D-gamma-Glu-L-Lys-D-Ala-D-Ala) inhibits MRB56_07170 [ampR]/MRB56_07840 [ampR].
* MRB56_07170 [ampR]/MRB56_07840 [ampR] represses expression of MRB56_07165 [ampC].
* MRB56_17950 [ompF] activates beta-Lactam antibiotics.
* beta-Lactam antibiotics inhibits MRB56_03430 [mrcA], mrdA, MRB56_14375 [ftsI] and the complex of MRB56_07075 [acrB]/MRB56_15055 [acrB] + MRB56_07070 [acrA]/MRB56_15050 [acrA] + MRB56_07065 [tolC]/MRB56_21570 [tolC].
* beta-Lactam antibiotics indirectly activates MRB56_13820 [ampG] and oppB group (oppB, MRB56_02780 [oppA], MRB56_02785 [oppA], MRB56_02770 [oppC], MRB56_02765 [oppF]).
* oppB group indirectly activates nagZ.
* MRB56_13820 [ampG] indirectly activates nagZ.
* nagZ indirectly inhibits MRB56_07170 [ampR]/MRB56_07840 [ampR].
* MRB56_07165 [ampC] inhibits beta-Lactam antibiotics.
* bla inhibits beta-Lactam antibiotics.

## Genes
* MRB56_17950: porin [K09476]
* MRB56_13820: MFS transporter [K08218]
* nagZ (MRB56_10150): (GenBank) beta-N-acetylhexosaminidase [K01207; EC 3.2.1.52]
* MRB56_07170: LysR family transcriptional regulator [K17850]
* MRB56_07840: LysR substrate-binding domain-containing protein [K17850]
* MRB56_07165: beta-lactamase [K01467; EC 3.5.2.6]
* MRB56_02780: peptide ABC transporter substrate-binding protein [K15580]
* MRB56_02785: peptide ABC transporter substrate-binding protein [K15580]
* oppB (MRB56_02775): (GenBank) oligopeptide ABC transporter permease OppB [K15581]
* MRB56_02770: ABC transporter permease subunit [K15582]
* MRB56_02765: ABC transporter ATP-binding protein [K10823]
* bla (MRB56_11230): (GenBank) class A beta-lactamase [K17836; EC 3.5.2.6]
* MRB56_07070: efflux RND transporter periplasmic adaptor subunit [K03585]
* MRB56_15050: efflux RND transporter periplasmic adaptor subunit [K03585]
* MRB56_07075: efflux RND transporter permease subunit [K18138]
* MRB56_15055: efflux RND transporter permease subunit [K18138]
* MRB56_07065: TolC family outer membrane protein [K12340]
* MRB56_21570: TolC family outer membrane protein [K12340]
* MRB56_03430: penicillin-binding protein 1A [K05366; EC 2.4.99.28, 3.4.16.4]
* mrdA (MRB56_09490): (GenBank) penicillin-binding protein 2 [K05515; EC 3.4.16.4]
* MRB56_14375: penicillin-binding protein 2 [K03587; EC 3.4.16.4]
